L-valine biosynthesis in Duganella rivi

Class: Amino-acid biosynthesis. Proteins placed by automatic annotation (unreviewed entries).

Sub-pathway: L-valine from pyruvate
Step 1 of 4: acetolactate synthase (EC 2.2.1.6). Genes: ilvN (GTP45_06065, A0A7X4GMX5), GTP45_06060 (A0A7X4KAS1)
  2 pyruvate + H(+) = (2S)-2-acetolactate + CO2 [RHEA:25249]
Step 2 of 4: ketol-acid reductoisomerase (NADP(+)) (EC 1.1.1.86); ketol-acid reductoisomerase [NAD(P)(+)] (EC 1.1.1.383). Genes: ilvC (GTP45_06070, A0A7X4GMU4)
  (2R)-2,3-dihydroxy-3-methylbutanoate + NADP(+) = (2S)-2-acetolactate + NADPH + H(+) [RHEA:22068]
  (2R,3R)-2,3-dihydroxy-3-methylpentanoate + NADP(+) = (S)-2-ethyl-2-hydroxy-3-oxobutanoate + NADPH + H(+) [RHEA:13493]
Step 3 of 4: dihydroxy-acid dehydratase (EC 4.2.1.9). Genes: ilvD (GTP45_17700, A0A7X4GS24)
  (2R)-2,3-dihydroxy-3-methylbutanoate = 3-methyl-2-oxobutanoate + H2O [RHEA:24809]
  (2R,3R)-2,3-dihydroxy-3-methylpentanoate = (S)-3-methyl-2-oxopentanoate + H2O [RHEA:27694]
